MapMan bin: Carbohydrate metabolism > starch metabolism > biosynthesis > ADP-glucose pyrophosphorylase complex > small subunit APS
Species: Marchantia polymorpha
Database: MapMan bin assignment (MapMan store resource 538)
Identifier: 3.2.2.3.2
Parent bin: Carbohydrate metabolism > starch metabolism > biosynthesis > ADP-glucose pyrophosphorylase complex

Genes assigned to this bin (1):
- mapoly0033s0108
